# Flagellar assembly - Thermaerobacter sp. FW80
KEGG pathway thef02040
Organism: Thermaerobacter sp. FW80 (Prokaryotes > Bacteria > Clostridia > Thermaerobacter)
The steps and any description are KEGG's general ones. This genome's genes are matched to them by orthology.
Class: Cellular Processes > Cell motility

[Genes]
  fliE (E1B22_08550): flagellar hook-basal body complex protein FliE [K02408]
  fliF (E1B22_08555): flagellar M-ring protein FliF [K02409]
  fliG (E1B22_08560): flagellar motor switch protein FliG [K02410]
  E1B22_08565: hypothetical protein [K02411]
  E1B22_08575: flagellar protein FliJ [K02413]
  E1B22_08600: flagellar basal body-associated FliL family protein [K02415]
  fliM (E1B22_08605): flagellar motor switch protein FliM [K02416]
  fliN (E1B22_08610): flagellar motor switch protein FliN [K02417]
  E1B22_08620: hypothetical protein [K02418]
  fliP (E1B22_08625): flagellar type III secretion system pore protein FliP [K02419]
  fliQ (E1B22_08630): flagellar biosynthesis protein FliQ [K02420]
  fliR (E1B22_08635): flagellar biosynthetic protein FliR [K02421]
  flhA (E1B22_08645): flagellar biosynthesis protein FlhA [K02400]
  E1B22_08640: EscU/YscU/HrcU family type III secretion system export apparatus switch protein [K02401]
  flgB (E1B22_08540): flagellar basal body rod protein FlgB [K02387]
  flgC (E1B22_08545): flagellar basal body rod protein FlgC [K02388]
  E1B22_08585: flagellar hook capping protein [K02389]
  E1B22_08590: flagellar hook-basal body complex protein [K02390]
  E1B22_04450: flagellar hook-basal body protein [K02391]
  E1B22_04455: flagellar hook-basal body protein [K02392]
  flgK (E1B22_04540): flagellar hook-associated protein FlgK [K02396]
  flgL (E1B22_04545): flagellar hook-associated protein 3 [K02397]
  E1B22_04480: flagellin [K02406]
  E1B22_04490: flagellar hook protein [K02407]
  fliS (E1B22_04495): flagellar export chaperone FliS [K02422]
  E1B22_07115: flagellar motor protein [K02556]
  E1B22_07120: flagellar motor protein MotB [K02557]
  flgM (E1B22_04530): flagellar biosynthesis anti-sigma factor FlgM [K02398]
  rpoD (E1B22_02335): RNA polymerase sigma factor RpoD [K03086]
  E1B22_00230: hypothetical protein [K03092]
  E1B22_08665: FliA/WhiG family RNA polymerase sigma factor [K02405]
  E1B22_08580: flagellar hook-length control protein FliK
